EMBL GEMs Thauera aminoaromatica S2: Murein Biosynthesis
Organism: Thauera aminoaromatica S2
11 reactions and 7 genes.
The model file names no subsystems; reactions are grouped by the subsystem or pathway that their identifiers have in BiGG, VMH, KEGG or MetaCyc, so a group may be only a fragment of its pathway.

reaction | equation | compartment | EC | gene rule | PMID
Murein D,D-carboxypeptidase (murein5p3p) (periplasm) | H2O + Two linked disacharide pentapeptide and tripeptide murein units (uncrosslinked, middle of chain) → D-Alanine + Two linked disacharide tetrapeptide and tripeptide murein units (uncrosslinked, middle of chain) | periplasm | 3.4.16.4 | WP_004299504.1 or WP_004322953.1 | -
Murein polymerizing transglycosylase | 2 Undecaprenyl-diphospho-N-acetylmuramoyl-(N-acetylglucosamine)-L-ala-D-glu-meso-2,6-diaminopimeloyl-D-ala-D-ala [cytosol] → 2 H+ [cytosol] + 2 Undecaprenyl diphosphate [cytosol] + Two linked disacharide pentapeptide murein units (uncrosslinked, middle of chain) [periplasm] | several | - | WP_004299499.1 or WP_004321314.1 or (WP_004298666.1 and WP_004299499.1) | -
Murein crosslinking transpeptidase 1A:(A2pm->D-ala) (periplasm) | Two linked disacharide pentapeptide murein units (uncrosslinked, middle of chain) → D-Alanine + Two disacharide linked murein units, pentapeptide crosslinked tetrapeptide (A2pm->D-ala) (middle of chain) | periplasm | - | WP_004299499.1 or WP_004301682.1 or WP_004304310.1 | -
Murein D,D-carboxypeptidase (murein5px4p) (periplasm) | H2O + Two disacharide linked murein units, pentapeptide crosslinked tetrapeptide (A2pm->D-ala) (middle of chain) → D-Alanine + Two disacharide linked murein units, tetrapeptide corsslinked tetrapeptide (A2pm->D-ala) (middle of chain) | periplasm | 3.4.16.4 | WP_004299504.1 or WP_004322953.1 | -
Murein crosslinking transpeptidase 1B:(A2pm->A2pm) (periplasm) | Two linked disacharide pentapeptide murein units (uncrosslinked, middle of chain) → D-Alanyl-D-alanine + Two disacharide linked murein units, pentapeptide corsslinked tripeptide (A2pm->A2pm) (middle of chain) | periplasm | - | WP_004299499.1 | -
Murein L,D-carboxypeptidase (murein5px3p) (periplasm) | H2O + Two disacharide linked murein units, pentapeptide corsslinked tripeptide (A2pm->A2pm) (middle of chain) → D-Alanyl-D-alanine + Two disacharide linked murein units, tripeptide crosslinked tripeptide (A2pm->A2pm) (middle of chain) | periplasm | 3.4.17.13 | - | -
Murein D,D-carboxypeptidase (murein5p5p) (periplasm) | H2O + Two linked disacharide pentapeptide murein units (uncrosslinked, middle of chain) → D-Alanine + Two linked disacharide pentapeptide and tetrapeptide murein units (uncrosslinked, middle of chain) | periplasm | 3.4.16.4 | WP_004299504.1 or WP_004322953.1 | -
Murein D,D-carboxypeptidase (murein5p4p) (periplasm) | H2O + Two linked disacharide pentapeptide and tetrapeptide murein units (uncrosslinked, middle of chain) → D-Alanine + Two linked disacharide tetrapeptide murein units (uncrosslinked, middle of chain) | periplasm | 3.4.16.4 | WP_004299504.1 or WP_004322953.1 | -
Murein polymerizing transglycosylase 2 (three linked units) | Undecaprenyl-diphospho-N-acetylmuramoyl-(N-acetylglucosamine)-L-ala-D-glu-meso-2,6-diaminopimeloyl-D-ala-D-ala [cytosol] + Two linked disacharide pentapeptide murein units (uncrosslinked, middle of chain) [periplasm] → H+ [cytosol] + Undecaprenyl diphosphate [cytosol] + Three linked disacharide pentapeptide murein units (uncrosslinked, middle of chain) [periplasm] | several | - | WP_004299499.1 or WP_004321314.1 or (WP_004298666.1 and WP_004299499.1) | -
Murein crosslinking transpeptidase 1A:(A2pm->D-ala) (periplasm) | Three linked disacharide pentapeptide murein units (uncrosslinked, middle of chain) → 2 D-Alanine + Three disacharide linked murein units (pentapeptide crosslinked tetrapeptide (A2pm->D-ala) tetrapeptide corsslinked tetrapeptide (A2pm->D-ala)) (middle of chain) | periplasm | - | WP_004299499.1 or WP_004301682.1 or WP_004304310.1 | -
Murein D,D-carboxypeptidase (murein5px4px4p) (periplasm) | H2O + Three disacharide linked murein units (pentapeptide crosslinked tetrapeptide (A2pm->D-ala) tetrapeptide corsslinked tetrapeptide (A2pm->D-ala)) (middle of chain) → D-Alanine + Three disacharide linked murein units (tetrapeptide crosslinked tetrapeptide (A2pm->D-ala) & tetrapeptide corsslinked tetrapeptide (A2pm->D-ala)) (middle of chain) | periplasm | 3.4.16.4 | WP_004299504.1 or WP_004322953.1 | -

Genes: WP_004299499.1, WP_004301682.1, WP_004304310.1, WP_004299504.1, WP_004322953.1, WP_004321314.1, WP_004298666.1